Organism: Oropetium thomaeum
Source: MapMan bin assignment (PLAZA 5.0)

Genes assigned to this bin (2):
- Ot_Chr1_gn31743
- Ot_Chr2_g04551

MapMan bin: Protein biosynthesis > ribosome biogenesis > small ribosomal subunit (SSU) > SSU proteome > component RPS30
Identifier: 17.1.3.1.32
Parent bin: Protein biosynthesis > ribosome biogenesis > small ribosomal subunit (SSU) > SSU proteome
